Glycolysis / Gluconeogenesis - Pseudobutyrivibrio xylanivorans
KEGG pathway pxv00010
Organism: Pseudobutyrivibrio xylanivorans (Prokaryotes > Bacteria > Clostridia > Pseudobutyrivibrio)
The steps and any description are KEGG's general ones. This genome's genes are matched to them by orthology.
Class: Metabolism > Carbohydrate metabolism

Glycolysis is the process of converting glucose into pyruvate and generating small amounts of ATP (energy) and NADH (reducing power). It is a central pathway that produces important precursor metabolites: six-carbon compounds of glucose-6P and fructose-6P and three-carbon compounds of glycerone-P, glyceraldehyde-3P, glycerate-3P, phosphoenolpyruvate, and pyruvate. Acetyl-CoA, another important precursor metabolite, is produced by oxidative decarboxylation of pyruvate. When the enzyme genes of this pathway are examined in completely sequenced genomes, the reaction steps of three-carbon compounds from glycerone-P to pyruvate form a conserved core module, which is found in almost all organisms and which sometimes contains operon structures in bacterial genomes. Gluconeogenesis is a synthesis pathway of glucose from noncarbohydrate precursors. It is essentially a reversal of glycolysis with minor variations of alternative paths.

[Glycolysis (Embden-Meyerhof pathway), glucose => pyruvate (module M00001, partly present)]
(1) alpha-D-Glucose => alpha-D-Glucose 6-phosphate. ATP + alpha-D-Glucose <=> ADP + alpha-D-Glucose 6-phosphate (R01786, EC 2.7.1.2). Catalysed by glucokinase: FXF36_09375.
(2) alpha-D-Glucose 6-phosphate <=> D-Fructose 6-phosphate (R13199, EC 5.3.1.9). Catalysed by glucose-6-phosphate isomerase: FXF36_08965.
(3) D-Fructose 6-phosphate => D-Fructose 1,6-bisphosphate. ATP + D-Fructose 6-phosphate <=> ADP + D-Fructose 1,6-bisphosphate (R00756, EC 2.7.1.11). Catalysed by 6-phosphofructokinase 1: pfkA (FXF36_02860); ATP-dependent phosphofructokinase / diphosphate-dependent phosphofructokinase: FXF36_00750, FXF36_03960, FXF36_06720.
(4) D-Fructose 1,6-bisphosphate <=> Glycerone phosphate + D-Glyceraldehyde 3-phosphate (R01068, EC 4.1.2.13). Catalysed by fructose-bisphosphate aldolase, class II: fba (FXF36_07625).
(5) Glycerone phosphate <=> D-Glyceraldehyde 3-phosphate. D-Glyceraldehyde 3-phosphate <=> Glycerone phosphate (R01015, EC 5.3.1.1). Catalysed by triosephosphate isomerase (TIM): FXF36_13860.
(6) D-Glyceraldehyde 3-phosphate <=> 3-Phospho-D-glyceroyl phosphate. D-Glyceraldehyde 3-phosphate + Orthophosphate + NAD+ <=> 3-Phospho-D-glyceroyl phosphate + NADH + H+ (R01061, EC 1.2.1.12). Catalysed by glyceraldehyde 3-phosphate dehydrogenase (phosphorylating): gap (FXF36_13870).
(7) 3-Phospho-D-glyceroyl phosphate <=> 3-Phospho-D-glycerate. ATP + 3-Phospho-D-glycerate <=> ADP + 3-Phospho-D-glyceroyl phosphate (R01512, EC 2.7.2.3). Catalysed by phosphoglycerate kinase: FXF36_13865.
(8) 3-Phospho-D-glycerate <=> 2-Phospho-D-glycerate. 2-Phospho-D-glycerate <=> 3-Phospho-D-glycerate (R01518, EC 5.4.2.12). Catalysed by 2,3-bisphosphoglycerate-independent phosphoglycerate mutase: FXF36_13845.
(9) 2-Phospho-D-glycerate <=> Phosphoenolpyruvate. Reaction R00658. No gene is listed for this step.
(10) Phosphoenolpyruvate => Pyruvate. ATP + Pyruvate <=> ADP + Phosphoenolpyruvate (R00200, EC 2.7.1.40). Catalysed by pyruvate kinase: pyk (FXF36_05640).

[Gluconeogenesis, oxaloacetate => fructose-6P (module M00003, partly present)]
(1) Oxaloacetate => Phosphoenolpyruvate. ATP + Oxaloacetate <=> ADP + Phosphoenolpyruvate + CO2 (R00341, EC 4.1.1.49). Catalysed by phosphoenolpyruvate carboxykinase (ATP): pckA (FXF36_14145).
(2) Phosphoenolpyruvate <=> 2-Phospho-D-glycerate. Reaction R00658. No gene is listed for this step.
(3) 2-Phospho-D-glycerate <=> 3-Phospho-D-glycerate. Reaction R01518 (FXF36_13845), as in step 8 of module M00001.
(4) 3-Phospho-D-glycerate <=> 3-Phospho-D-glyceroyl phosphate. Reaction R01512 (FXF36_13865), as in step 7 of module M00001.
(5) 3-Phospho-D-glyceroyl phosphate <=> D-Glyceraldehyde 3-phosphate. Reaction R01061 (gap), as in step 6 of module M00001.
(6) D-Glyceraldehyde 3-phosphate <=> Glycerone phosphate. Reaction R01015 (FXF36_13860), as in step 5 of module M00001.
(7) Glycerone phosphate + D-Glyceraldehyde 3-phosphate <=> D-Fructose 1,6-bisphosphate. Reaction R01068 (fba), as in step 4 of module M00001.
(8) D-Fructose 1,6-bisphosphate => D-Fructose 6-phosphate. D-Fructose 1,6-bisphosphate + H2O <=> D-Fructose 6-phosphate + Orthophosphate (R00762, EC 3.1.3.11). Catalysed by fructose-1,6-bisphosphatase III: FXF36_06950.

[Further reactions]
- Pyruvate <=> Acetyl-CoA. 2 Reduced ferredoxin + Acetyl-CoA + CO2 + 2 H+ <=> 2 Oxidized ferredoxin + Pyruvate + CoA (R01196, EC 1.2.7.1). Catalysed by pyruvate-ferredoxin/flavodoxin oxidoreductase: nifJ (FXF36_05870), nifJ (FXF36_07045).
- alpha-D-Glucose <=> beta-D-Glucose (R01602, EC 5.1.3.3). Catalysed by aldose 1-epimerase: FXF36_09385.
- beta-D-Glucose => beta-D-Glucose 6-phosphate. ATP + beta-D-Glucose <=> ADP + beta-D-Glucose 6-phosphate (R01600, EC 2.7.1.2). Catalysed by glucokinase: FXF36_09375.
- alpha-D-Glucose 6-phosphate <=> beta-D-Glucose 6-phosphate (R02739, EC 5.3.1.9). Catalysed by glucose-6-phosphate isomerase: FXF36_08965.
- alpha-D-Glucose 6-phosphate <=> beta-D-Fructose 6-phosphate (R02740, EC 5.3.1.9). Catalysed by glucose-6-phosphate isomerase: FXF36_08965.
- D-Fructose 6-phosphate <=> D-Fructose 1,6-bisphosphate. Diphosphate + D-Fructose 6-phosphate <=> Orthophosphate + D-Fructose 1,6-bisphosphate (R00764, EC 2.7.1.90). Catalysed by ATP-dependent phosphofructokinase / diphosphate-dependent phosphofructokinase: FXF36_00750, FXF36_03960, FXF36_06720.
- Pyruvate <=> Phosphoenolpyruvate. ATP + Pyruvate + Orthophosphate <=> AMP + Phosphoenolpyruvate + Diphosphate (R00206, EC 2.7.9.1). Catalysed by pyruvate, orthophosphate dikinase: FXF36_10340.
- (S)-Lactate <=> Pyruvate. (S)-Lactate + NAD+ <=> Pyruvate + NADH + H+ (R00703, EC 1.1.1.27). Catalysed by L-lactate dehydrogenase: FXF36_11135.
- D-Glucose 1-phosphate => alpha-D-Glucose. D-Glucose 1-phosphate + H2O <=> alpha-D-Glucose + Orthophosphate (R00947, EC 3.1.3.10). Catalysed by glucose-1-phosphatase: FXF36_06690.
- D-Glucose 1-phosphate <=> alpha-D-Glucose 6-phosphate (R00959, EC 5.4.2.2). Catalysed by phosphoglucomutase: FXF36_08475, FXF36_09940.
- D-Glucose => alpha-D-Glucose 6-phosphate. Protein N(pi)-phospho-L-histidine + D-Glucose <=> Protein histidine + alpha-D-Glucose 6-phosphate (R02738, EC 2.7.1.199). Catalysed by sugar PTS system EIIA component: FXF36_05990; glucose PTS system EIICBA or EIICB component: FXF36_13550.
- Salicin => Salicin 6-phosphate. Protein N(pi)-phospho-L-histidine + Salicin <=> Protein histidine + Salicin 6-phosphate (R04394, EC 2.7.1.-). Catalysed by sugar PTS system EIIA component: FXF36_05990.
- Salicin 6-phosphate => beta-D-Glucose 6-phosphate. Salicin 6-phosphate + H2O <=> Salicyl alcohol + beta-D-Glucose 6-phosphate (R05134, EC 3.2.1.86). Catalysed by 6-phospho-beta-glucosidase: FXF36_05995, FXF36_08090.
- Arbutin => Arbutin 6-phosphate. Protein N(pi)-phospho-L-histidine + Arbutin <=> Protein histidine + Arbutin 6-phosphate (R05132, EC 2.7.1.-). Catalysed by sugar PTS system EIIA component: FXF36_05990.
- Arbutin 6-phosphate => beta-D-Glucose 6-phosphate. Arbutin 6-phosphate + H2O <=> Hydroquinone + beta-D-Glucose 6-phosphate (R05133, EC 3.2.1.86). Catalysed by 6-phospho-beta-glucosidase: FXF36_05995, FXF36_08090.

[Compounds on the reference map, across all species]
Pyruvate; Acetyl-CoA; D-Glucose; Acetate; Oxaloacetate; Thiamin diphosphate; Phosphoenolpyruvate; Acetaldehyde; D-Fructose 6-phosphate; D-Glucose 1-phosphate; Glycerone phosphate; D-Glyceraldehyde 3-phosphate; (S)-Lactate; 3-Phospho-D-glycerate; beta-D-Glucose; 3-Phospho-D-glyceroyl phosphate; alpha-D-Glucose; D-Fructose 1,6-bisphosphate; Ethanol; 2-Phospho-D-glycerate; alpha-D-Glucose 6-phosphate; 2,3-Bisphospho-D-glycerate; beta-D-Glucose 6-phosphate; Salicin; 2-(alpha-Hydroxyethyl)thiamine diphosphate; Arbutin; Arbutin 6-phosphate; Salicin 6-phosphate; Enzyme N6-(lipoyl)lysine; Enzyme N6-(dihydrolipoyl)lysine; [Dihydrolipoyllysine-residue acetyltransferase] S-acetyldihydrolipoyllysine

[Modules complete in this genome]
- Pyruvate oxidation, pyruvate => acetyl-CoA (M00307)

[Related pathways]
- Citrate cycle (TCA cycle); Pentose phosphate pathway; Starch and sucrose metabolism; Pyruvate metabolism; Propanoate metabolism; Carbon fixation by Calvin cycle
